Gut microbiome atlas model msp_0137: Chlorocyclohexane and chlorobenzene degradation
Organism: unclassified Prevotella (metagenomic species pangenome msp_0137)
7 reactions.
The model file names no subsystems; reactions are grouped by the subsystem or pathway that their identifiers have in BiGG, VMH, KEGG or MetaCyc, so a group may be only a fragment of its pathway.

reaction | equation | compartment | EC | gene rule | PMID
4-Carboxymethylenebut-2-en-4-olide lactonohydrolase | H2O + 4-Carboxymethylenebut-2-en-4-olide → H+ + Maleylacetate | cytosol | 3.1.1.45 | - | -
Chloroacetic acid halidohydrolase | H2O + Chloroacetic acid ⇌ H+ + Cl- + Glycolate | cytosol | 3.8.1.2, 3.8.1.3 | - | -
rxn03691 | H+ + 3-Chloro-cis,cis-muconate ⇌ CO2 + Cl- + Protoanemonin | cytosol | 5.5.1.1 | - | -
Protoanemonin lactonohydrolase | H2O + Protoanemonin → H+ + cis-Acetylacrylate | cytosol | 3.1.1.45 | - | -
rxn03801 | H2O + cis-2-Chlorodienelactone → H+ + 2-Chloromaleylacetate | cytosol | 3.1.1.45 | - | -
4-carboxymethylenebut-2-en-4-olide lactonohydrolase | H2O + 2,5-Dichloro-carboxymethylenebut-2-en-4-olide → H+ + 2,5-Dichloro-4-oxohex-2-enedioate | cytosol | 3.1.1.45 | - | -
4-carboxymethylenebut-2-en-4-olide lactonohydrolase | H2O + trans-4-Carboxymethylenebut-2-en-4-olide → H+ + Maleylacetate | cytosol | 3.1.1.45 | - | -